Pentose phosphate pathway - Pseudooceanicola algae
KEGG pathway palw00030
Organism: Pseudooceanicola algae (Prokaryotes > Bacteria > Alphaproteobacteria > Pseudooceanicola)
Genes are placed on KEGG's reference pathway by orthology. The organism may not use every step.
Class: Metabolism > Carbohydrate metabolism

Pentose phosphate pathway, non-oxidative phase, fructose-6P => ribose-5P (module M00007, complete in this genome)
Step 1: D-Fructose 6-phosphate + D-Glyceraldehyde 3-phosphate <=> D-Erythrose 4-phosphate + D-Xylulose 5-phosphate (R01067, EC 2.2.1.1). Catalysed by transketolase: tktA (PSAL_010980).
Step 2: D-Erythrose 4-phosphate + D-Fructose 6-phosphate <=> Sedoheptulose 7-phosphate + D-Glyceraldehyde 3-phosphate. Sedoheptulose 7-phosphate + D-Glyceraldehyde 3-phosphate <=> D-Erythrose 4-phosphate + D-Fructose 6-phosphate (R08575, EC 2.2.1.2). Catalysed by transaldolase: tal (PSAL_001200).
Step 3: Sedoheptulose 7-phosphate + D-Glyceraldehyde 3-phosphate <=> D-Ribose 5-phosphate + D-Xylulose 5-phosphate (R01641, EC 2.2.1.1). Catalysed by transketolase: tktA.
Step 4: D-Xylulose 5-phosphate <=> D-Ribulose 5-phosphate. D-Ribulose 5-phosphate <=> D-Xylulose 5-phosphate (R01529, EC 5.1.3.1). Catalysed by ribulose-phosphate 3-epimerase: rpe (PSAL_030140).
Step 5: D-Ribulose 5-phosphate <=> D-Ribose 5-phosphate. D-Ribose 5-phosphate <=> D-Ribulose 5-phosphate (R01056, EC 5.3.1.6). Catalysed by ribose 5-phosphate isomerase A: rpiA (PSAL_002320).

Entner-Doudoroff pathway, glucose-6P => glyceraldehyde-3P + pyruvate (module M00008, complete in this genome)
Step 1: beta-D-Glucose 6-phosphate => D-Glucono-1,5-lactone 6-phosphate. beta-D-Glucose 6-phosphate + NADP+ <=> D-Glucono-1,5-lactone 6-phosphate + NADPH + H+ (R02736, EC 1.1.1.363, 1.1.1.49). Catalysed by glucose-6-phosphate 1-dehydrogenase: zwf (PSAL_010190).
Step 2: D-Glucono-1,5-lactone 6-phosphate => 6-Phospho-D-gluconate. D-Glucono-1,5-lactone 6-phosphate + H2O <=> 6-Phospho-D-gluconate (R02035, EC 3.1.1.31). Catalysed by 6-phosphogluconolactonase: pgl (PSAL_010180).
Step 3: 6-Phospho-D-gluconate => 2-Dehydro-3-deoxy-6-phospho-D-gluconate. 6-Phospho-D-gluconate <=> 2-Dehydro-3-deoxy-6-phospho-D-gluconate + H2O (R02036, EC 4.2.1.12). Catalysed by phosphogluconate dehydratase: edd (PSAL_006510).
Step 4: 2-Dehydro-3-deoxy-6-phospho-D-gluconate <=> D-Glyceraldehyde 3-phosphate + Pyruvate (R05605, EC 4.1.2.14). Catalysed by 2-dehydro-3-deoxyphosphogluconate aldolase / (4S)-4-hydroxy-2-oxoglutarate aldolase: eda (PSAL_006500).

Pentose phosphate pathway (Pentose phosphate cycle) (module M00004, partly present)
Step 1: beta-D-Glucose 6-phosphate => D-Glucono-1,5-lactone 6-phosphate. Reaction R02736 (zwf), as in step 1 of module M00008. Alternatively: beta-D-Glucose 6-phosphate + NAD+ <=> D-Glucono-1,5-lactone 6-phosphate + NADH + H+ (R10907, EC 1.1.1.363). Catalysed by glucose-6-phosphate 1-dehydrogenase: zwf.
Step 2: D-Glucono-1,5-lactone 6-phosphate => 6-Phospho-D-gluconate. Reaction R02035 (pgl), as in step 2 of module M00008.
Step 3: 6-Phospho-D-gluconate => D-Ribulose 5-phosphate. Reaction R01528 or R10221. No gene is listed for this step.
Step 4: D-Ribulose 5-phosphate <=> D-Xylulose 5-phosphate. Reaction R01529 (rpe), as in step 4 of module M00007.
Step 5: From the product of step 3: D-Ribulose 5-phosphate <=> D-Ribose 5-phosphate. Reaction R01056 (rpiA), as in step 5 of module M00007.
Step 6: D-Ribose 5-phosphate + D-Xylulose 5-phosphate <=> Sedoheptulose 7-phosphate + D-Glyceraldehyde 3-phosphate. Reaction R01641 (tktA), as in step 3 of module M00007.
Step 7: Sedoheptulose 7-phosphate + D-Glyceraldehyde 3-phosphate <=> D-Erythrose 4-phosphate + D-Fructose 6-phosphate. Reaction R08575 (tal), as in step 2 of module M00007.
Step 8: D-Erythrose 4-phosphate + D-Xylulose 5-phosphate <=> D-Fructose 6-phosphate + D-Glyceraldehyde 3-phosphate. Reaction R01067 (tktA), as in step 1 of module M00007.
Step 9: D-Fructose 6-phosphate <=> alpha-D-Glucose 6-phosphate. alpha-D-Glucose 6-phosphate <=> D-Fructose 6-phosphate (R13199, EC 5.3.1.9). Catalysed by glucose-6-phosphate isomerase: pgi (PSAL_010170).
Step 10: alpha-D-Glucose 6-phosphate <=> beta-D-Glucose 6-phosphate (R02739, EC 5.3.1.9). Catalysed by glucose-6-phosphate isomerase: pgi.

Further reactions
  D-Fructose 1,6-bisphosphate <=> D-Glyceraldehyde 3-phosphate. D-Fructose 1,6-bisphosphate <=> Glycerone phosphate + D-Glyceraldehyde 3-phosphate (R01068, EC 4.1.2.13). Catalysed by fructose-bisphosphate aldolase, class I: fda (PSAL_011400).
  D-Ribose 5-phosphate <=> 5-Phospho-alpha-D-ribose 1-diphosphate. ATP + D-Ribose 5-phosphate <=> AMP + 5-Phospho-alpha-D-ribose 1-diphosphate (R01049, EC 2.7.6.1). Catalysed by ribose-phosphate pyrophosphokinase: prs (PSAL_016250).
  2-Dehydro-3-deoxy-D-gluconate => 2-Dehydro-3-deoxy-6-phospho-D-gluconate. ATP + 2-Dehydro-3-deoxy-D-gluconate <=> ADP + 2-Dehydro-3-deoxy-6-phospho-D-gluconate (R01541, EC 2.7.1.45). Catalysed by 2-dehydro-3-deoxygluconokinase: kdgK (PSAL_036730).
  D-Fructose 1,6-bisphosphate => D-Fructose 6-phosphate. D-Fructose 1,6-bisphosphate + H2O <=> D-Fructose 6-phosphate + Orthophosphate (R00762, EC 3.1.3.11). Catalysed by fructose-1,6-bisphosphatase I: fbp (PSAL_030130).
  alpha-D-Glucose 6-phosphate <=> beta-D-Fructose 6-phosphate (R02740, EC 5.3.1.9). Catalysed by glucose-6-phosphate isomerase: pgi.
  D-Glycerate => 2-Phospho-D-glycerate. D-Glycerate + ATP <=> 2-Phospho-D-glycerate + ADP (R08572, EC 2.7.1.165). Catalysed by glycerate 2-kinase: ttuD (PSAL_024710).
  D-Ribose <=> D-Ribose 5-phosphate. ATP + D-Ribose <=> ADP + D-Ribose 5-phosphate (R01051, EC 2.7.1.15). Catalysed by ribokinase: rbsK (PSAL_027130).
  alpha-D-Ribose 1-phosphate <=> D-Ribose 5-phosphate (R01057, EC 5.4.2.2, 5.4.2.7). Catalysed by phosphoglucomutase: pgm (PSAL_008800); phosphopentomutase: deoB (PSAL_016120); phosphomannomutase / phosphoglucomutase: algC (PSAL_025990).
  2-Deoxy-D-ribose 1-phosphate <=> 2-Deoxy-D-ribose 5-phosphate (R02749, EC 5.4.2.7). Catalysed by phosphopentomutase: deoB.
  2-Deoxy-D-ribose 5-phosphate <=> D-Glyceraldehyde 3-phosphate. 2-Deoxy-D-ribose 5-phosphate <=> D-Glyceraldehyde 3-phosphate + Acetaldehyde (R01066, EC 4.1.2.4). Catalysed by deoxyribose-phosphate aldolase: deoC (PSAL_026190).
  Deoxyribose <=> 2-Deoxy-D-ribose 5-phosphate. 2-Deoxy-D-ribose 5-phosphate + ADP <=> Deoxyribose + ATP (R02750, EC 2.7.1.15). Catalysed by ribokinase: rbsK.
  D-Glucose => D-Glucono-1,5-lactone. D-Glucose + Ubiquinone <=> D-Glucono-1,5-lactone + Ubiquinol (R06620, EC 1.1.5.2). Catalysed by quinoprotein glucose dehydrogenase: bamB_2 (PSAL_035450).
  D-Ribose 1,5-bisphosphate => 5-Phospho-alpha-D-ribose 1-diphosphate. D-Ribose 1,5-bisphosphate + ATP <=> 5-Phospho-alpha-D-ribose 1-diphosphate + ADP (R06836, EC 2.7.4.23). Catalysed by ribose 1,5-bisphosphokinase: phnN (PSAL_012500).

Modules complete in this genome
  PRPP biosynthesis, ribose-5P => PRPP (M00005)
  Pentose phosphate pathway, non-oxidative phase, fructose-6P => ribose-5P (M00007)
  Entner-Doudoroff pathway, glucose-6P => glyceraldehyde-3P + pyruvate (M00008)
